Organism: Buttiauxella noackiae ATCC 51607. Proteins placed by automatic annotation (unreviewed entries).

Sub-pathway: phosphatidylglycerol from CDP-diacylglycerol
Step 1 of 2: CDP-diacylglycerol--glycerol-3-phosphate 1-phosphatidyltransferase (EC 2.7.8.5). Genes: pgsA (M979_1834, A0A1B7HTR8)
  a CDP-1,2-diacyl-sn-glycerol + sn-glycerol 3-phosphate = a 1,2-diacyl-sn-glycero-3-phospho-(1'-sn-glycero-3'-phosphate) + CMP + H(+) [RHEA:12593]
Step 2 of 2: phosphatidylglycerophosphatase (EC 3.1.3.27). Genes: M979_0098 (A0A1B7I1J5)
  a 1,2-diacyl-sn-glycero-3-phospho-(1'-sn-glycero-3'-phosphate) + H2O = a 1,2-diacyl-sn-glycero-3-phospho-(1'-sn-glycerol) + phosphate [RHEA:33751]

Pathway: phosphatidylglycerol biosynthesis (phospholipid metabolism) in Buttiauxella noackiae ATCC 51607.
